4 hydroxyphenylacetate catabolism in Labrenzia aggregata RMAR6 6
Subsystem of EMBL GEMs Labrenzia aggregata RMAR6 6, a genome-scale metabolic model of Labrenzia aggregata RMAR6 6. It holds 8 reactions and 11 genes.
The model file names no subsystems; reactions are grouped by the subsystem or pathway that their identifiers have in BiGG, VMH, KEGG or MetaCyc, so a group may be only a fragment of its pathway.

1. 4 hydroxyphenylacetate 3 monooxygenase FADH2 (4HOXPACMOF), EC 1.14.14.9
   Flavin adenine dinucleotide reduced + O2 + 4-Hydroxyphenylacetate → Flavin adenine dinucleotide oxidized + H2O + 3-4-Dihydroxyphenylacetate  (cytosol)
   Genes: WP_077292415.1 or WP_077293064.1

2. 3 4 dihydroxyphenylacetate 2 3 dioxygenase (DHPDO), EC 1.13.11.15
   O2 + 3-4-Dihydroxyphenylacetate → H+ + 2-Hydroxy-5-carboxymethylmuconate-Semialdehyde  (cytosol)
   Genes: WP_023003264.1

3. 4 carboxy 2 hydroxymuconate 6 semialdehyde dehydrogenase (CMCMSAD), EC 1.2.1.60
   H2O + Nicotinamide adenine dinucleotide + 2-Hydroxy-5-carboxymethylmuconate-Semialdehyde → 2 H+ + Nicotinamide adenine dinucleotide - reduced + 5-Carboxymethyl-2-hydroxymuconate  (cytosol)
   Genes: WP_077291964.1

4. 5 carboxymethyl 2 hydroxymuconate delta isomerase (CMHMI), EC 5.3.3.10
   5-Carboxymethyl-2-hydroxymuconate → 5-Carboxy-2-oxohept-3-enedioate  (cytosol)
   Genes: WP_077291690.1

5. 5 carboxy 2 oxohept 3 enedioate decarboxylation (OPTCCL)
   H+ + 5-Carboxy-2-oxohept-3-enedioate → CO2 + 2-Hydroxyhepta-2-4-dienedioate  (cytosol)
   Genes: WP_075284566.1 or WP_077294018.1

6. 2hh24dd hydratase (2HH24DDH)
   H2O + 2-Hydroxyhepta-2-4-dienedioate → 4-Hydroxy-2-ketopimelate  (cytosol)
   Genes: WP_077293431.1

7. 4h2kpi Lyase (4H2KPILY), EC 4.1.2.52
   4-Hydroxy-2-ketopimelate → Pyruvate + Succinic semialdehyde  (cytosol)
   Genes: WP_077291961.1 or WP_077293441.1

8. 4 hydroxyphenylacetate 3 monooxygenase nadh (HPA3MO), EC 1.14.14.9
   H+ + Nicotinamide adenine dinucleotide - reduced + O2 + 4-Hydroxyphenylacetate → H2O + Nicotinamide adenine dinucleotide + 3-4-Dihydroxyphenylacetate  (cytosol)
   Genes: WP_077292414.1 or WP_077292415.1 or WP_077293064.1